A KEGG organism pathway
Organism: Limulus polyphemus (Atlantic horseshoe crab) (Eukaryotes > Animals > other Arthropods > Chelicerates)
Genes are placed on KEGG's reference pathway by orthology. The organism may not use every step.

Reactions:
Ammonia => L-Glutamine. ATP + L-Glutamate + Ammonia <=> ADP + Orthophosphate + L-Glutamine (R00253, EC 6.3.1.2). Catalysed by glutamine synthetase: 106457158, 106462777, 106464618, 106475554.
L-Glutamate <=> Ammonia. L-Glutamate + NAD+ + H2O <=> 2-Oxoglutarate + Ammonia + NADH + H+ (R00243, EC 1.4.1.3). Catalysed by glutamate dehydrogenase (NAD(P)+): 106464053, 106465758.
L-Glutamate <=> Ammonia. L-Glutamate + NADP+ + H2O <=> 2-Oxoglutarate + Ammonia + NADPH + H+ (R00248, EC 1.4.1.3). Catalysed by glutamate dehydrogenase (NAD(P)+): 106464053, 106465758.
L-Glutamine => L-Glutamate. 2 L-Glutamate + NAD+ <=> L-Glutamine + 2-Oxoglutarate + NADH + H+ (R00093, EC 1.4.1.14). Catalysed by glutamate synthase (NADH): 106459606.
CO2 => HCO3-. HCO3- + H+ <=> CO2 + H2O (R10092, EC 4.2.1.1). Catalysed by carbonic anhydrase: 106457706, 106458337, 106459494, 106459676, 106461987, 106466173, 106469758, 106471375, 106475571, 111088851; carbonic anhydrase: CAHbeta (106469833); carbonic anhydrase 2: 106459495.

Name of this pathway: Nitrogen metabolism - Limulus polyphemus (Atlantic horseshoe crab)
KEGG pathway lpol00910
Class: Metabolism > Energy metabolism
